Isopentenyl diphosphate biosynthesis via mevalonate pathway in Malus domestica

Class: Isoprenoid biosynthesis. Proteins placed by automatic annotation (unreviewed entries).

Sub-pathway: isopentenyl diphosphate from (R)-mevalonate
Step 1 of 3: mevalonate kinase (EC 2.7.1.36). Genes: DVH24_015217 (A0A498K3C5)
  (R)-mevalonate + ATP = (R)-5-phosphomevalonate + ADP + H(+) [RHEA:17065]

Not placed at a step:
Other members. Genes: DVH24_031018 (A0A498HGU4), DVH24_037325 (A0A498HK72), DVH24_036643 (A0A498IK00), DVH24_035216 (A0A498J9C5)
